Organism: Saprospira grandis str. Lewin. Proteins placed by automatic annotation (unreviewed entries).

Member: tRNA-guanosine(34) preQ1 transglycosylase (EC 2.4.2.29). Genes: tgt (SGRA_4176, H6L8T5)
  7-aminomethyl-7-carbaguanine + guanosine(34) in tRNA = 7-aminomethyl-7-carbaguanosine(34) in tRNA + guanine [RHEA:24104]
Member: S-adenosylmethionine:tRNA ribosyltransferase-isomerase (EC 2.4.99.17). Genes: queA (SGRA_0095, H6L4G1)
  7-aminomethyl-7-carbaguanosine(34) in tRNA + S-adenosyl-L-methionine = epoxyqueuosine(34) in tRNA + adenine + L-methionine + 2 H(+) [RHEA:32155]
Member: epoxyqueuosine reductase (EC 1.17.99.6). Genes: queG (SGRA_2149, H6L351)
  epoxyqueuosine(34) in tRNA + AH2 = queuosine(34) in tRNA + A + H2O [RHEA:32159]

Pathway: tRNA-queuosine biosynthesis (trna modification) in Saprospira grandis str. Lewin.
